EMBL GEMs Microbacterium indicum DSM 19969: genome-scale metabolic model of Microbacterium indicum DSM 19969
Built automatically with CarveMe from the RefSeq genome (Machado et al. 2018, PMID 30192979).

The model has 1350 reactions, 996 metabolites and 653 genes. Metabolites by compartment: cytosol 719, extracellular space 155, periplasm 122.
The model file names no subsystems; reactions are grouped by the subsystem or pathway that their identifiers have in BiGG, VMH, KEGG or MetaCyc, so a group may be only a fragment of its pathway.

Subsystems (reactions, genes):
- Exchange and demand reactions: 157, 0
- Cofactor and Prosthetic Group Biosynthesis: 110, 86
- Cell Envelope Biosynthesis: 98, 34
- Transport, Inner Membrane: 91, 47
- Transport: 89, 81
- Nucleotide Salvage Pathway: 79, 46
- Alternate Carbon Metabolism: 72, 57
- Glycerophospholipid metabolism: 48, 9
- Membrane Lipid Metabolism: 45, 7
- Transport, Outer Membrane Porin: 39, 1
- Transport, extracellular: 34, 23
- Arginine and proline metabolism: 27, 24
- Inorganic Ion Transport and Metabolism: 24, 9
- Purine and Pyrimidine Biosynthesis: 20, 19
- Tyrosine, Tryptophan, and Phenylalanine Metabolism: 20, 21
- Reactions with no subsystem: 18, 10
- Methionine Metabolism: 17, 13
- Glycolysis / Gluconeogenesis: 17, 30
- Valine, leucine, and isoleucine metabolism: 15, 11
- Citric Acid Cycle: 14, 13
- Lipopolysaccharide Biosynthesis / Recycling: 14, 2
- Carbohydrates and related molecules: 13, 6
- Threonine and Lysine Metabolism: 13, 23
- Oxidative Phosphorylation: 13, 17
- Folate Metabolism: 12, 9
- Cysteine Metabolism: 10, 13
- Histidine metabolism: 10, 11
- Glycine and Serine Metabolism: 10, 11
- Pentose phosphate pathway: 9, 8
- Transport, Outer Membrane: 8, 1
- Phosphate and sulfur: 8, 2
- 4 hydroxyphenylacetate catabolism: 7, 2
- Pyruvate metabolism: 7, 6
- Nitrogen metabolism: 7, 5
- Aromatic Compounds Degradation, B Ketoadipate pathway: 6, 3
- Lysine metabolism: 6, 4
- Sterol Biosynthesis: 6, 3
- Murein Recycling: 5, 6
- PHAs Metabolism: 4, 0
- Nucleotide Metabolism: 4, 4
- Amino Acid Metabolism: 4, 5
- Alanine and Aspartate Metabolism: 4, 5
- Amino acids and related molecules: 4, 3
- Aromatic Compound degradation: 4, 1
- Polyprenyl Metabolism: 4, 1
- Fatty Acid Metabolism: 4, 1
- Galactose metabolism: 4, 2
- Xylan Metabolism: 4, 2
- Anaplerotic Reactions: 4, 5
- TCA cycle: 3, 6
- Glycerolipid metabolism: 3, 3
- Redox Metabolism: 3, 4
- Starch and sucrose metabolism: 3, 4
- Fatty acid activation: 3, 3
- Fructose and mannose metabolism: 3, 3
- Glyoxylate and dicarboxylate metabolism: 3, 2
- Glyoxylate Metabolism: 3, 2
- Glycine, serine, alanine, and threonine metabolism: 3, 2
- Murein Biosynthesis: 3, 1
- Vitamins and Cofactor Biosynthesis: 3, 2
- Fatty Acid Degradation: 2, 3
- Nucleotides: 2, 3
- Purine metabolism: 2, 2
- Methylglyoxal Metabolism: 2, 5
- Glycine, serine and threonine metabolism: 2, 2
- Butanoate metabolism: 2, 2
- Pyrimidine metabolism: 2, 2
- Secondary transporters: 2, 0
- Folate biosynthesis: 2, 0
- Riboflavin metabolism: 2, 2
- Sulfur metabolism: 2, 1
- Membrane bioenergetics: 2, 2
- Central Metabolism: 2, 3
- Glutamate metabolism: 2, 3
- Glucan Metabolism: 2, 2
- Channel-type facilitator: 2, 5
- NAD Metabolism: 2, 1
- Biomass and maintenance functions: 2, 3
- Gluconeogenesis: 2, 4
- Respiration: 2, 2
- Cofactor Metabolism: 2, 2
- Benzoate degradation: 1, 1
- Aminosugars metabolism: 1, 1
- Vitamins & Cofactor Biosynthesis: 1, 1
- Propanoate metabolism: 1, 1
- IMP Biosynthesis: 1, 2
- Ubiquinone Biosynthesis: 1, 1
- ATP-driven transport: 1, 3
- Urea cycle/amino group metabolism: 1, 1
- Cellulose Metabolism: 1, 0
- Other Amino Acid Metabolism: 1, 0
- UTP/CTP de novo Synthesis: 1, 1
- Fatty acid synthesis: 1, 0
- One carbon pool by folate: 1, 1
- Glutathione metabolism: 1, 1
- Tyrosine metabolism: 1, 1
- ICIT transport: 1, 1
- Laminarine Metabolism: 1, 2
- Inositol phosphate metabolism: 1, 0
- 1 2 Propanediol Catabolism: 1, 0
- Wood Ljungadhl Pathway: 1, 0
- Nicotinate and nicotinamide metabolism: 1, 1
- Other: 1, 0
- Aromatic Acid Breakdown: 1, 1
- CoA Biosynthesis: 1, 1
- Alternate Carbon source: 1, 0
- Oxidoreduction of electron transfer metabolites: 1, 1
- Energy Metabolism: 1, 0
- FUM transport: 1, 0
- Lipopolysaccharide biosynthesis: 1, 1
- Cofactor and Prosthetic Group Metabolism: 1, 3
- Thiamine metabolism: 1, 0
- Tryptophan metabolism: 1, 4
- Nucleotides and nucleic acids: 1, 1

Biomass reaction Biomass reaction: 0.000215957 10-Formyltetrahydrofolate + 0.497466 L-Alanine + 0.000215957 S-Adenosyl-L-methionine + 0.286451 L-Arginine + 0.233442 L-Asparagine + 0.233442 L-Aspartate + 52.4155 ATP + 0.00504062 Calcium + 0.00504062 Chloride + 0.000557809 Coenzyme A + 9.68419e-05 Co2+ + 0.129292 CTP + 0.000686609 Cu2+ + 0.0886878 L-Cysteine + 0.0253397 DATP + 0.0261638 DCTP + 0.0261638 DGTP + 0.0253397 DTTP + 0.000215957 Flavin adenine dinucleotide oxidized + 0.00650293 Fe2+ + 0.00756142 Fe3+ + 0.254849 L-Glutamine + 0.254849 L-Glutamate + 0.59329 Glycine + 0.208303 GTP + 47.0666 H2O + 0.0917461 L-Histidine + 0.281354 L-Isoleucine + 0.189029 Potassium + 0.436303 L-Leucine + 0.332324 L-Lysine + 0.148832 L-Methionine + 0.00840103 Magnesium + 0.000215957 5,10-Methylenetetrahydrofolate + 0.000669178 Mn2+ + 9.68419e-05 Menaquinol 8 + 0.00177318 Nicotinamide adenine dinucleotide + 0.000432883 Nicotinamide adenine dinucleotide phosphate + 0.179414 L-Phenylalanine + 0.214074 L-Proline + 0.000215957 Pyridoxal 5'-phosphate + 0.000215957 Riboflavin + 0.208977 L-Serine + 0.004201 Sulfate + 0.000215957 5,6,7,8-Tetrahydrofolate + 0.000215957 Thiamine diphosphate + 0.245675 L-Threonine + 0.0550478 L-Tryptophan + 0.133541 L-Tyrosine + 0.0968419 Undecaprenyl-diphospho-N-acetylmuramoyl-(N-acetylglucosamine)-L-ala-D-glu-meso-2,6-diaminopimeloyl-D-ala-D-ala + 0.139553 UTP + 0.409798 L-Valine + 0.000330231 Zinc => 52.2462 ADP + 52.2462 H+ + 52.242 Phosphate + 0.749462 Diphosphate